A KEGG organism pathway
Organism: Lysinibacillus pakistanensis (Prokaryotes > Bacteria > Bacilli > Lysinibacillus)
Derived from the reference map by orthology, which does not show that the pathway is active here.

Genes
- secY (GDS87_23395): preprotein translocase subunit SecY [K03076]
- secE (GDS87_23590): preprotein translocase subunit SecE [K03073]
- secG (GDS87_19735): preprotein translocase subunit SecG [K03075]
- secDF (GDS87_16940): protein translocase subunit SecDF [K12257]
- yajC (GDS87_16960): preprotein translocase subunit YajC [K03210]
- yidC (GDS87_15635): membrane protein insertase YidC [K03217]
- yidC (GDS87_21935): membrane protein insertase YidC [K03217]
- yidC (GDS87_24310): membrane protein insertase YidC [K03217]
- secA2 (GDS87_03350): accessory Sec system translocase SecA2 [K03070; EC 7.4.2.8]
- secA (GDS87_03540): preprotein translocase subunit SecA [K03070; EC 7.4.2.8]
- GDS87_05215: signal recognition particle protein [K03106; EC 3.6.5.4]
- ffs (GDS87_00215): signal recognition particle sRNA large type [K01983]
- ftsY (GDS87_05205): signal recognition particle-docking protein FtsY [K03110]
- tatA (GDS87_00900): twin-arginine translocase TatA/TatE family subunit [K03116]
- tatA (GDS87_21705): twin-arginine translocase TatA/TatE family subunit [K03116]
- tatC (GDS87_00895): twin-arginine translocase subunit TatC [K03118]
- tatC (GDS87_21700): twin-arginine translocase subunit TatC [K03118]
- lepB (GDS87_05245): signal peptidase I [K03100; EC 3.4.21.89]
- lepB (GDS87_13655): signal peptidase I [K03100; EC 3.4.21.89]
- lepB (GDS87_15995): signal peptidase I [K03100; EC 3.4.21.89]
- GDS87_04905: lipoprotein signal peptidase [K03101; EC 3.4.23.36]

This pathway is Protein export - Lysinibacillus pakistanensis.
KEGG pathway lpak03060
Class: Genetic Information Processing > Folding, sorting and degradation
